Fructose and mannose metabolism - Segatella copri
KEGG pathway pcoi00051
Organism: Segatella copri (Prokaryotes > Bacteria > Bacteroidota > Segatella)
Derived from the reference map by orthology, which does not show that the pathway is active here.
Only part of this genome's gene assignments is listed here.
Class: Metabolism > Carbohydrate metabolism

GDP-L-Fuc biosynthesis, GDP-Man => GDP-L-Fuc (module M01016, complete in this genome):
(1) GDP-mannose => GDP-4-dehydro-6-deoxy-D-mannose. GDP-mannose <=> GDP-4-dehydro-6-deoxy-D-mannose + H2O (R00888, EC 4.2.1.47). Catalysed by GDPmannose 4,6-dehydratase: gmd (LK433_06295).
(2) GDP-4-dehydro-6-deoxy-D-mannose => GDP-L-fucose. GDP-L-fucose + NADP+ <=> GDP-4-dehydro-6-deoxy-D-mannose + NADPH + H+ (R05692, EC 1.1.1.271). Catalysed by GDP-L-fucose synthase: LK433_06290.

GDP-Man biosynthesis, Fru-6P => GDP-Man (module M01000, complete in this genome):
(1) D-Fructose 6-phosphate <=> D-Mannose 6-phosphate. Reaction R00772.
(2) D-Mannose 6-phosphate <=> D-Mannose 1-phosphate (R01818, EC 5.4.2.8). Catalysed by phosphomannomutase: glmM (LK433_13710).
(3) D-Mannose 1-phosphate => GDP-mannose. GTP + D-Mannose 1-phosphate <=> Diphosphate + GDP-mannose (R00885, EC 2.7.7.13). Catalysed by mannose-1-phosphate guanylyltransferase: LK433_01500.

Further reactions:
  D-Fructose => D-Fructose 6-phosphate. ATP + D-Fructose <=> ADP + D-Fructose 6-phosphate (R00760, EC 2.7.1.4). Catalysed by fructokinase: LK433_13845.
  D-Fructose 6-phosphate => D-Fructose 1,6-bisphosphate. ATP + D-Fructose 6-phosphate <=> ADP + D-Fructose 1,6-bisphosphate (R00756, EC 2.7.1.11). Catalysed by 6-phosphofructokinase 1: pfkA (LK433_10895).
  D-Fructose 1,6-bisphosphate => D-Fructose 6-phosphate. D-Fructose 1,6-bisphosphate + H2O <=> D-Fructose 6-phosphate + Orthophosphate (R00762, EC 3.1.3.11). Catalysed by fructose-1,6-bisphosphatase III: LK433_08740.
  1,4-beta-D-Mannan => D-Mannose. 1,4-beta-D-Mannan + (n-1) H2O <=> n D-Mannose (R01332, EC 3.2.1.78). Catalysed by mannan endo-1,4-beta-mannosidase: LK433_11795.
  L-Rhamnose <=> L-Rhamnulose (R02437, EC 5.3.1.14). Catalysed by L-rhamnose isomerase: LK433_05315.
  L-Rhamnulose => L-Rhamnulose 1-phosphate. ATP + L-Rhamnulose <=> ADP + L-Rhamnulose 1-phosphate (R03014, EC 2.7.1.5). Catalysed by rhamnulokinase: rhaB (LK433_05320).
  L-Rhamnulose 1-phosphate => (S)-Lactaldehyde + Glycerone phosphate. L-Rhamnulose 1-phosphate <=> Glycerone phosphate + (S)-Lactaldehyde (R02263, EC 4.1.2.19). Catalysed by rhamnulose-1-phosphate aldolase: rhaD (LK433_05305).
  D-Allose 6-phosphate <=> D-Allulose 6-phosphate (R09030, EC 5.3.1.6). Catalysed by ribose 5-phosphate isomerase B: rpiB (LK433_10550).

Modules complete in this genome:
  GDP-L-Fuc biosynthesis, GDP-Man => GDP-L-Fuc (M01016)
  GDP-Man biosynthesis, Fru-6P => GDP-Man (M01000)
